Heme biosynthesis in Allocoleopsis franciscana PCC 7113

Genome GCF_000317515.1 (Cyanobacteriota); 11 of 14 orthologous groups present.

- GlnS, Glutamyl-tRNA synthetase (COG0008; EC 6.1.1.17): MIC7113_RS27040 (WP_015185384.1, 482 aa)
  tRNA(Glu) + L-glutamate + ATP = L-glutamyl-tRNA(Glu) + AMP + diphosphate
- HemA, Glutamyl-tRNA reductase (COG0373; EC 1.2.1.70): MIC7113_RS27550 (WP_015185478.1, 428 aa)
  (S)-4-amino-5-oxopentanoate + tRNA(Glu) + NADP(+) = L-glutamyl-tRNA(Glu) + NADPH + H(+)
- HemL, Glutamate-1-semialdehyde aminotransferase (COG0001; EC 5.4.3.8): MIC7113_RS23075 (WP_015184609.1, 432 aa)
  (S)-4-amino-5-oxopentanoate = 5-aminolevulinate
- HemB, Delta-aminolevulinic acid dehydratase (porphobilinogen synthase) (COG0113; EC 4.2.1.24): MIC7113_RS01090 (WP_015180324.1, 327 aa), MIC7113_RS14530 (WP_015182933.1, 356 aa)
  2 5-aminolevulinate = porphobilinogen + 2 H2O + H(+)
- HemC, Porphobilinogen deaminase (COG0181; EC 2.5.1.61): MIC7113_RS23485 (WP_015184690.1, 322 aa)
  4 porphobilinogen + H2O = hydroxymethylbilane + 4 NH4(+)
- HemD, Uroporphyrinogen-III synthase (COG1587; EC 4.2.1.75): MIC7113_RS07635 (WP_015181600.1, 651 aa)
  hydroxymethylbilane = uroporphyrinogen III + H2O
- HemE, Uroporphyrinogen-III decarboxylase (COG0407; EC 4.1.1.37): MIC7113_RS17710 (WP_015183539.1, 354 aa)
  uroporphyrinogen III + 4 H(+) = coproporphyrinogen III + 4 CO2
- HemF, Coproporphyrinogen III oxidase, oxygen-dependent (COG0408; EC 1.3.3.3): MIC7113_RS24670 (WP_015184924.1, 349 aa), MIC7113_RS25950 (WP_015185175.1, 349 aa)
  coproporphyrinogen III + O2 + 2 H(+) = protoporphyrinogen IX + 2 CO2 + 2 H2O
- HemN, Coproporphyrinogen III oxidase, SAM-dependent (COG0635; EC 1.3.98.3): MIC7113_RS25695 (WP_041781282.1, 420 aa)
  coproporphyrinogen III + 2 S-adenosyl-L-methionine = protoporphyrinogen IX + 2 5'-deoxyadenosine + 2 L-methionine + 2 CO2
- HemJ, Protoporphyrinogen oxidase HemJ (COG1981; EC 1.3.99.-): MIC7113_RS28200 (WP_015185604.1, 199 aa)
- HemH, Protoheme ferro-lyase (ferrochelatase) (COG0276; EC 4.99.1.1): MIC7113_RS09535 (WP_015181961.1, 394 aa), MIC7113_RS25745 (WP_015185134.1, 387 aa)
Not found in this genome: FldA (COG0716), HemY (COG1232), CysG2 (COG1648)
